Galactose metabolism - Halosimplex rubrum
KEGG pathway hrr00052
Organism: Halosimplex rubrum (Prokaryotes > Archaea > Methanobacteriota > Halosimplex)
Genes are placed on KEGG's reference pathway by orthology. The organism may not use every step.
Class: Metabolism > Carbohydrate metabolism

Reactions:
  UDP-alpha-D-galactose <=> UDP-glucose. UDP-glucose <=> UDP-alpha-D-galactose (R00291, EC 5.1.3.2). Catalysed by UDP-glucose 4-epimerase: HZS55_05665, HZS55_06175, HZS55_10915, HZS55_16120, HZS55_17340.
  D-Galactonate => 2-Dehydro-3-deoxy-D-galactonate. D-Galactonate <=> 2-Dehydro-3-deoxy-D-galactonate + H2O (R03033, EC 4.2.1.140, 4.2.1.6). Catalysed by galactonate dehydratase: dgoD (HZS55_14550), HZS55_21935; gluconate/galactonate dehydratase: HZS55_02730, HZS55_16360.
  2-Dehydro-3-deoxy-6-phospho-D-galactonate => D-Glyceraldehyde 3-phosphate. 2-Dehydro-3-deoxy-6-phospho-D-galactonate <=> Pyruvate + D-Glyceraldehyde 3-phosphate (R01064, EC 4.1.2.55). Catalysed by 2-dehydro-3-deoxy-phosphogluconate/2-dehydro-3-deoxy-6-phosphogalactonate aldolase: HZS55_06870.
  Lactose => alpha-D-Glucose + D-Galactose. Lactose + H2O <=> alpha-D-Glucose + D-Galactose (R01678, EC 3.2.1.23). Catalysed by beta-galactosidase: HZS55_20715.
  alpha-D-Glucose <=> alpha-D-Glucose 6-phosphate. ATP + alpha-D-Glucose <=> ADP + alpha-D-Glucose 6-phosphate (R01786, EC 2.7.1.2). Catalysed by glucokinase: HZS55_16445.
  Galactan => D-Galactose. Galactan + H2O <=> D-Galactose + Galactan (R01105, EC 3.2.1.23). Catalysed by beta-galactosidase: HZS55_20715.
  alpha-D-Galactosyl-(1->3)-1D-myo-inositol <=> D-Galactose + myo-Inositol. alpha-D-Galactosyl-(1->3)-1D-myo-inositol + H2O <=> myo-Inositol + D-Galactose (R01194, EC 3.2.1.22). Catalysed by alpha-galactosidase: melA (HZS55_01560), melA (HZS55_13740).
  Raffinose => Sucrose. Raffinose + H2O <=> D-Galactose + Sucrose (R01103, EC 3.2.1.22). Catalysed by alpha-galactosidase: melA.
  Sucrose => D-Glucose + D-Fructose. Sucrose + H2O <=> D-Fructose + D-Glucose (R00801, EC 3.2.1.10, 3.2.1.20, 3.2.1.26). Catalysed by oligo-1,6-glucosidase: HZS55_12365, HZS55_12370; alpha-glucosidase: HZS55_02460; beta-fructofuranosidase: HZS55_13755.
  Raffinose => Melibiose. Raffinose + H2O <=> Melibiose + D-Fructose (R02410, EC 3.2.1.26). Catalysed by beta-fructofuranosidase: HZS55_13755.
  Melibiose => D-Galactose + D-Glucose. Melibiose + H2O <=> D-Galactose + D-Glucose (R01101, EC 3.2.1.22). Catalysed by alpha-galactosidase: melA.
  Stachyose => D-Galactose + Raffinose. Stachyose + H2O <=> Raffinose + D-Galactose (R03634, EC 3.2.1.22). Catalysed by alpha-galactosidase: melA.
  Stachyose => D-Gal alpha 1->6D-Gal alpha 1->6D-Glucose. Stachyose + H2O <=> D-Gal alpha 1->6D-Gal alpha 1->6D-Glucose + D-Fructose (R03635, EC 3.2.1.26). Catalysed by beta-fructofuranosidase: HZS55_13755.
  D-Gal alpha 1->6D-Gal alpha 1->6D-Glucose => Melibiose + D-Galactose. D-Gal alpha 1->6D-Gal alpha 1->6D-Glucose + H2O <=> D-Galactose + Melibiose (R05549, EC 3.2.1.22). Catalysed by alpha-galactosidase: melA.
  D-Glucose 1-phosphate <=> alpha-D-Glucose 6-phosphate (R00959, EC 5.4.2.2). Catalysed by phosphomannomutase / phosphoglucomutase: glmM (HZS55_02795).
  3-beta-D-Galactosyl-sn-glycerol <=> Glycerol + D-Galactose. 3-beta-D-Galactosyl-sn-glycerol + H2O <=> D-Galactose + Glycerol (R01104, EC 3.2.1.22). Catalysed by alpha-galactosidase: melA.
  Epimelibiose <=> D-Mannose + D-Galactose. Epimelibiose + H2O <=> D-Mannose + D-Galactose (R01329, EC 3.2.1.22). Catalysed by alpha-galactosidase: melA.
  Melibiitol <=> D-Sorbitol + D-Galactose. Melibiitol + H2O <=> D-Sorbitol + D-Galactose (R02926, EC 3.2.1.22). Catalysed by alpha-galactosidase: melA.

Other genes on the map:
  HZS55_21940: Gfo/Idh/MocA family oxidoreductase [K28892; EC 1.1.1.376]
  HZS55_16470: sugar kinase [K28886; EC 2.7.1.178, 2.7.1.58]
  HZS55_21850: sugar kinase [K28886; EC 2.7.1.178, 2.7.1.58]

Modules complete in this genome:
  Galactonate degradation, De Ley-Doudoroff pathway, galactonate => glycerate-3P (M00552)
